Transport, Inner Membrane in Salipaludibacillus agaradhaerens DSM 8721
Subsystem of EMBL GEMs Salipaludibacillus agaradhaerens DSM 8721, a genome-scale metabolic model of Salipaludibacillus agaradhaerens DSM 8721. It holds 103 reactions and 52 genes.
The model file names no subsystems; reactions are grouped by the subsystem or pathway that their identifiers have in BiGG, VMH, KEGG or MetaCyc, so a group may be only a fragment of its pathway.

reaction | equation | compartment | EC | gene rule | PMID
12PPDRtpp: (R)-Propane-1,2-diol facilitated transport (periplasm) | (R)-Propane-1,2-diol [periplasm] <=> (R)-Propane-1,2-diol [cytosol] | several | - | - | -
2AGPE120tipp: 2-Acyl-sn-glycero-3-phosphoethanolamine (n-C12:0) transporter via facilitated diffusion (periplasm) | 2-Acyl-sn-glycero-3-phosphoethanolamine (n-C12:0) [periplasm] => 2-Acyl-sn-glycero-3-phosphoethanolamine (n-C12:0) [cytosol] | several | - | - | -
2AGPE141tipp: 2-Acyl-sn-glycero-3-phosphoethanolamine (n-C14:1) transporter via facilitated diffusion (periplasm) | 2-Acyl-sn-glycero-3-phosphoethanolamine (n-C14:1) [periplasm] => 2-Acyl-sn-glycero-3-phosphoethanolamine (n-C14:1) [cytosol] | several | - | - | -
2AGPE160tipp: 2-Acyl-sn-glycero-3-phosphoethanolamine (n-C16:0) transporter via facilitated diffusion (periplasm) | 2-Acyl-sn-glycero-3-phosphoethanolamine (n-C16:0) [periplasm] => 2-Acyl-sn-glycero-3-phosphoethanolamine (n-C16:0) [cytosol] | several | - | - | -
2AGPE161tipp: 2-Acyl-sn-glycero-3-phosphoethanolamine (n-C16:1) transporter via facilitated diffusion (periplasm) | 2-Acyl-sn-glycero-3-phosphoethanolamine (n-C16:1) [periplasm] => 2-Acyl-sn-glycero-3-phosphoethanolamine (n-C16:1) [cytosol] | several | - | - | -
2AGPE180tipp: 2-Acyl-sn-glycero-3-phosphoethanolamine (n-C18:0) transporter via facilitated diffusion (periplasm) | 2-Acyl-sn-glycero-3-phosphoethanolamine (n-C18:0) [periplasm] => 2-Acyl-sn-glycero-3-phosphoethanolamine (n-C18:0) [cytosol] | several | - | - | -
2AGPE181tipp: 2-Acyl-sn-glycero-3-phosphoethanolamine (n-C18:1) transporter via facilitated diffusion (periplasm) | 2-Acyl-sn-glycero-3-phosphoethanolamine (n-C18:1) [periplasm] => 2-Acyl-sn-glycero-3-phosphoethanolamine (n-C18:1) [cytosol] | several | - | - | -
2AGPG120tipp: 2-Acyl-sn-glycero-3-phosphoglycerol (n-C12:0) transporter via facilitated diffusion (periplasm) | 2-Acyl-sn-glycero-3-phosphoglycerol (n-C12:0) [periplasm] => 2-Acyl-sn-glycero-3-phosphoglycerol (n-C12:0) [cytosol] | several | - | - | -
2AGPG160tipp: 2-Acyl-sn-glycero-3-phosphoglycerol (n-C16:0) transporter via facilitated diffusion (periplasm) | 2-Acyl-sn-glycero-3-phosphoglycerol (n-C16:0) [periplasm] => 2-Acyl-sn-glycero-3-phosphoglycerol (n-C16:0) [cytosol] | several | - | - | -
3MBt2pp: H+/Isovalerate symport (periplasm) | H+ [periplasm] + 3-Methylbutanoic acid [periplasm] => H+ [cytosol] + 3-Methylbutanoic acid [cytosol] | several | - | WP_078579327.1 | -
3MBt4pp: Na+/Isovalerate symport (periplasm) | Sodium [periplasm] + 3-Methylbutanoic acid [periplasm] => Sodium [cytosol] + 3-Methylbutanoic acid [cytosol] | several | - | WP_078579327.1 | -
4HBALDt2pp: 4-hydroxybenzoaldehyde transport in via proton symport  (periplasm) | H+ [periplasm] + 4-Hydroxybenzaldehyde [periplasm] => H+ [cytosol] + 4-Hydroxybenzaldehyde [cytosol] | several | - | - | -
4HOXPACt2pp: 4 hydroxyphenylacetate transport in via proton symport periplasm | H+ [periplasm] + 4-Hydroxyphenylacetate [periplasm] => H+ [cytosol] + 4-Hydroxyphenylacetate [cytosol] | several | - | WP_078576433.1 | -
ACALDtpp: Acetaldehyde reversible transport (periplasm) | Acetaldehyde [periplasm] <=> Acetaldehyde [cytosol] | several | - | none (spontaneous) | -
ACt2rpp: Acetate reversible transport via proton symport (periplasm) | Acetate [periplasm] + H+ [periplasm] <=> Acetate [cytosol] + H+ [cytosol] | several | - | WP_078579327.1 | -
ACt4pp: Na+/Acetate symport (periplasm) | Acetate [periplasm] + Sodium [periplasm] <=> Acetate [cytosol] + Sodium [cytosol] | several | - | WP_078579327.1 | -
ALAALAabcpp: D-alanyl-D-alanine (DalaDala) transport via ABC system (periplasm) | ATP [cytosol] + H2O [cytosol] + D-Alanyl-D-alanine [periplasm] => ADP [cytosol] + D-Alanyl-D-alanine [cytosol] + H+ [cytosol] + Phosphate [cytosol] | several | - | WP_078577862.1 and WP_078578821.1 and WP_078579074.1 and WP_078579075.1 and WP_078579975.1 | -
ARBt3ipp: L-arabinose transport via proton antiport (periplasm) | L-Arabinose [cytosol] + H+ [periplasm] => H+ [cytosol] + L-Arabinose [periplasm] | several | - | WP_095995541.1 | -
ARGabcpp: L-arginine transport via ABC system (periplasm) | ATP [cytosol] + H2O [cytosol] + L-Arginine [periplasm] => ADP [cytosol] + L-Arginine [cytosol] + H+ [cytosol] + Phosphate [cytosol] | several | 3.6.3.21 | WP_078575965.1 and WP_078575967.1 | -
ASO3t4pp: Arsenite transporter via sodium antiport (periplasm) | Arsenite [cytosol] + Sodium [periplasm] => Sodium [cytosol] + Arsenite [periplasm] | several | - | WP_078577597.1 | -
ASPt2pp: L-aspartate transport in via proton symport (periplasm) | L-Aspartate [periplasm] + H+ [periplasm] => L-Aspartate [cytosol] + H+ [cytosol] | several | - | WP_078577513.1 | -
BTOHt2rpp: Butanol transport via proton symport (periplasm) | H+ [periplasm] + Butanol [periplasm] <=> H+ [cytosol] + Butanol [cytosol] | several | - | - | -
BUTt2rpp: Butyrate transport via proton symport, reversible (periplasm) | Butyrate (n-C4:0) [periplasm] + H+ [periplasm] <=> Butyrate (n-C4:0) [cytosol] + H+ [cytosol] | several | - | WP_078579327.1 | -
BUTt4pp: Butyrate transport via sodium symport (periplasm) | Butyrate (n-C4:0) [periplasm] + Sodium [periplasm] => Butyrate (n-C4:0) [cytosol] + Sodium [cytosol] | several | - | WP_078579327.1 | -
CA2abcpp: Calcium transport via ABC system (periplasm) | ATP [cytosol] + H2O [cytosol] + Calcium [periplasm] => ADP [cytosol] + Calcium [cytosol] + H+ [cytosol] + Phosphate [cytosol] | several | 3.6.3.8 | WP_078579057.1 | -
CELBpts: Cellobiose transport via PEPPyr PTS | Phosphoenolpyruvate [cytosol] + Cellobiose [extracellular space] => Pyruvate [cytosol] + 6pgg c [cytosol] | several | - | (WP_078578205.1 and WP_078579598.1 and WP_078579599.1) or (WP_078578204.1 and WP_078578205.1 and WP_078578260.1 and WP_078579598.1 and WP_078579599.1) | -
PYRt2rpp: Pyruvate reversible transport via proton symport (periplasm) | H+ [periplasm] + Pyruvate [periplasm] <=> H+ [cytosol] + Pyruvate [cytosol] | several | - | WP_078579327.1 | -
CGLYabcpp: L-Cysteinylglycine (Cys-Gly) transport via ABC system (periplasm) | ATP [cytosol] + H2O [cytosol] + Cys-Gly [periplasm] => ADP [cytosol] + Cys-Gly [cytosol] + H+ [cytosol] + Phosphate [cytosol] | several | - | WP_078577862.1 and WP_078578821.1 and WP_078579074.1 and WP_078579075.1 and WP_078579975.1 | -
CO2tpp: CO2 transporter via diffusion (periplasm) | CO2 [periplasm] <=> CO2 [cytosol] | several | - | none (spontaneous) | -
ETOHtrpp: Ethanol reversible transport via diffusion (periplasm) | Ethanol [periplasm] <=> Ethanol [cytosol] | several | - | none (spontaneous) | -
FE2Gabcpp: Iron (II) transport via ABC system (GTP) (periplasm) | GTP [cytosol] + H2O [cytosol] + Fe2+ [periplasm] => Fe2+ [cytosol] + GDP [cytosol] + H+ [cytosol] + Phosphate [cytosol] | several | - | WP_078577101.1 | -
FE3Gabcpp: Iron (III) transport via ABC system (GTP) (periplasm) | GTP [cytosol] + H2O [cytosol] + Fe3+ [periplasm] => Fe3+ [cytosol] + GDP [cytosol] + H+ [cytosol] + Phosphate [cytosol] | several | - | WP_078577101.1 | -
FEENTERtpp: Enterochelin transport (secretion) | Enterochelin [cytosol] + H+ [periplasm] => H+ [cytosol] + Enterochelin [periplasm] | several | - | - | -
G3PEabcpp: Sn-glycerol-3-phosphoethanolamine transport via ABC system (periplasm) | ATP [cytosol] + H2O [cytosol] + Sn-Glycero-3-phosphoethanolamine [periplasm] => ADP [cytosol] + Sn-Glycero-3-phosphoethanolamine [cytosol] + H+ [cytosol] + Phosphate [cytosol] | several | - | WP_078577964.1 and WP_078578046.1 and WP_078579018.1 and WP_078579984.1 | -
G3PGabcpp: Sn-glycerol-3-phosphoglycerol transport via ABC system (periplasm) | ATP [cytosol] + H2O [cytosol] + Glycerophosphoglycerol [periplasm] => ADP [cytosol] + Glycerophosphoglycerol [cytosol] + H+ [cytosol] + Phosphate [cytosol] | several | - | WP_078577964.1 and WP_078578046.1 and WP_078579018.1 and WP_078579984.1 | -
GALURt2rpp: D-galacturonate transport via proton symport, reversible (periplasm) | D-Galacturonate [periplasm] + H+ [periplasm] <=> D-Galacturonate [cytosol] + H+ [cytosol] | several | - | - | -
GLCNt2rpp: D-gluconate transport via proton symport, reversible (periplasm) | D-Gluconate [periplasm] + H+ [periplasm] <=> D-Gluconate [cytosol] + H+ [cytosol] | several | - | WP_078578465.1 | -
GLCURt2rpp: D-glucuronate transport via proton symport, reversible (periplasm) | D-Glucuronate [periplasm] + H+ [periplasm] <=> D-Glucuronate [cytosol] + H+ [cytosol] | several | - | - | -
GLUt2rpp: L-glutamate transport via proton symport, reversible (periplasm) | L-Glutamate [periplasm] + H+ [periplasm] <=> L-Glutamate [cytosol] + H+ [cytosol] | several | - | WP_078577513.1 | -
GLUt4pp: Na+/glutamate symport (periplasm) | L-Glutamate [periplasm] + Sodium [periplasm] => L-Glutamate [cytosol] + Sodium [cytosol] | several | - | WP_078578826.1 | -
GLYC3Pabcpp: Sn-Glycerol 3-phosphate transport via ABC system (periplasm) | ATP [cytosol] + H2O [cytosol] + Glycerol 3-phosphate [periplasm] => ADP [cytosol] + Glycerol 3-phosphate [cytosol] + H+ [cytosol] + Phosphate [cytosol] | several | 3.6.3.20 | WP_078577964.1 and WP_078578046.1 and WP_078579018.1 and WP_078579984.1 | -
GLYCtpp: Glycerol transport via channel (periplasm) | Glycerol [cytosol] <=> Glycerol [periplasm] | several | - | none (spontaneous) | -
GUAtpp: Guanine transport via diffusion (periplasm) | Guanine [periplasm] <=> Guanine [cytosol] | several | - | - | -
H2Otpp: H2O transport via diffusion (periplasm) | H2O [periplasm] <=> H2O [cytosol] | several | - | none (spontaneous) | -
H2tpp: Hydrogen transport diffusion (periplasm) | H2 [periplasm] <=> H2 [cytosol] | several | - | none (spontaneous) | -
HISabcpp: L-histidine transport via ABC system (periplasm) | ATP [cytosol] + H2O [cytosol] + L-Histidine [periplasm] => ADP [cytosol] + H+ [cytosol] + L-Histidine [cytosol] + Phosphate [cytosol] | several | 3.6.3.21 | WP_078575965.1 and WP_078575967.1 | -
HYXNtpp: Hypoxanthine transport (periplasm) | Hypoxanthine [periplasm] <=> Hypoxanthine [cytosol] | several | - | - | -
ILEt2rpp: L-isoleucine reversible transport via proton symport (periplasm) | H+ [periplasm] + L-Isoleucine [periplasm] <=> H+ [cytosol] + L-Isoleucine [cytosol] | several | - | - | -
LCTSt3ipp: Lactose transport via proton aniport (periplasm) | Lactose [cytosol] + H+ [periplasm] => H+ [cytosol] + Lactose [periplasm] | several | - | WP_095995541.1 | -
LEUt2rpp: L-leucine reversible transport via proton symport (periplasm) | H+ [periplasm] + L-Leucine [periplasm] <=> H+ [cytosol] + L-Leucine [cytosol] | several | - | - | -
LYSabcpp: L-lysine transport via ABC system (periplasm) | ATP [cytosol] + H2O [cytosol] + L-Lysine [periplasm] => ADP [cytosol] + H+ [cytosol] + L-Lysine [cytosol] + Phosphate [cytosol] | several | 3.6.3.21 | WP_078575965.1 and WP_078575967.1 | -
MELIBt3ipp: Melibiose transport in via antiport (periplasm) | Melibiose [cytosol] + H+ [periplasm] => H+ [cytosol] + Melibiose [periplasm] | several | - | WP_095995541.1 | -
MEOHtrpp: Methanol reversible transport via diffusion (periplasm) | Methanol [periplasm] <=> Methanol [cytosol] | several | - | none (spontaneous) | -
N2trpp: Nitrogen exchange, diffusion (periplasm) | Nitrogen [periplasm] <=> Nitrogen [cytosol] | several | - | - | -
OXFOt4pp: Oxalate:Formate antiporter (periplasm) | Formate [cytosol] + Oxalate [periplasm] <=> Oxalate [cytosol] + Formate [periplasm] | several | - | WP_078577982.1 | -
PA160abcpp: Phosphatidate transport via ABC system (n-C16:0, periplasm) | ATP [cytosol] + H2O [cytosol] + 1,2-dihexadecanoyl-sn-glycerol 3-phosphate [cytosol] => ADP [cytosol] + H+ [cytosol] + Phosphate [cytosol] + 1,2-dihexadecanoyl-sn-glycerol 3-phosphate [periplasm] | several | - | WP_078577470.1 or WP_078578786.1 | -
PA180abcpp: Phosphatidate transport via ABC system (n-C18:0, periplasm) | ATP [cytosol] + H2O [cytosol] + 1,2-dioctadecanoyl-sn-glycerol 3-phosphate [cytosol] => ADP [cytosol] + H+ [cytosol] + Phosphate [cytosol] + 1,2-dioctadecanoyl-sn-glycerol 3-phosphate [periplasm] | several | - | WP_078577470.1 or WP_078578786.1 | -
PA181abcpp: Phosphatidate transport via ABC system (n-C18:1, periplasm) | ATP [cytosol] + H2O [cytosol] + 1,2-dioctadec-11-enoyl-sn-glycerol 3-phosphate [cytosol] => ADP [cytosol] + H+ [cytosol] + Phosphate [cytosol] + 1,2-dioctadec-11-enoyl-sn-glycerol 3-phosphate [periplasm] | several | - | WP_078577470.1 or WP_078578786.1 | -
PE120abcpp: Phosphatidylethanolamine transport via ABC system (n-C12:0, periplasm) | ATP [cytosol] + H2O [cytosol] + Phosphatidylethanolamine (didodecanoyl, n-C12:0) [cytosol] => ADP [cytosol] + H+ [cytosol] + Phosphate [cytosol] + Phosphatidylethanolamine (didodecanoyl, n-C12:0) [periplasm] | several | - | WP_078577470.1 or WP_078578786.1 | -
PE140abcpp: Phosphatidylethanolamine transport via ABC system (n-C14:0, periplasm) | ATP [cytosol] + H2O [cytosol] + Phosphatidylethanolamine (ditetradecanoyl, n-C14:0) [cytosol] => ADP [cytosol] + H+ [cytosol] + Phosphate [cytosol] + Phosphatidylethanolamine (ditetradecanoyl, n-C14:0) [periplasm] | several | - | WP_078577470.1 or WP_078578786.1 | -
PE141abcpp: Phosphatidylethanolamine transport via ABC system (n-C14:1, periplasm) | ATP [cytosol] + H2O [cytosol] + Phosphatidylethanolamine (ditetradec-7-enoyl, n-C14:1) [cytosol] => ADP [cytosol] + H+ [cytosol] + Phosphate [cytosol] + Phosphatidylethanolamine (ditetradec-7-enoyl, n-C14:1) [periplasm] | several | - | WP_078577470.1 or WP_078578786.1 | -
PE160abcpp: Phosphatidylethanolamine transport via ABC system (n-C16:0, periplasm) | ATP [cytosol] + H2O [cytosol] + Phosphatidylethanolamine (dihexadecanoyl, n-C16:0) [cytosol] => ADP [cytosol] + H+ [cytosol] + Phosphate [cytosol] + Phosphatidylethanolamine (dihexadecanoyl, n-C16:0) [periplasm] | several | - | WP_078577470.1 or WP_078578786.1 | -
PE161abcpp: Phosphatidylethanolamine transport via ABC system (n-C16:1, periplasm) | ATP [cytosol] + H2O [cytosol] + Phosphatidylethanolamine (dihexadec-9enoyl, n-C16:1) [cytosol] => ADP [cytosol] + H+ [cytosol] + Phosphate [cytosol] + Phosphatidylethanolamine (dihexadec-9enoyl, n-C16:1) [periplasm] | several | - | WP_078577470.1 or WP_078578786.1 | -
PE180abcpp: Phosphatidylethanolamine transport via ABC system (n-C18:0, periplasm) | ATP [cytosol] + H2O [cytosol] + Phosphatidylethanolamine (dioctadecanoyl, n-C18:0) [cytosol] => ADP [cytosol] + H+ [cytosol] + Phosphate [cytosol] + Phosphatidylethanolamine (dioctadecanoyl, n-C18:0) [periplasm] | several | - | WP_078577470.1 or WP_078578786.1 | -
PE181abcpp: Phosphatidylethanolamine transport via ABC system (n-C18:1, periplasm) | ATP [cytosol] + H2O [cytosol] + Phosphatidylethanolamine (dioctadec-11-enoyl, n-C18:1) [cytosol] => ADP [cytosol] + H+ [cytosol] + Phosphate [cytosol] + Phosphatidylethanolamine (dioctadec-11-enoyl, n-C18:1) [periplasm] | several | - | WP_078577470.1 or WP_078578786.1 | -
PG120abcpp: Phosphatidylglycerol transport via ABC system (n-C12:0, periplasm) | ATP [cytosol] + H2O [cytosol] + Phosphatidylglycerol (didodecanoyl, n-C12:0) [cytosol] => ADP [cytosol] + H+ [cytosol] + Phosphate [cytosol] + Phosphatidylglycerol (didodecanoyl, n-C12:0) [periplasm] | several | - | WP_078577470.1 or WP_078578786.1 | -
PG160abcpp: Phosphatidylglycerol transport via ABC system (n-C16:0, periplasm) | ATP [cytosol] + H2O [cytosol] + Phosphatidylglycerol (dihexadecanoyl, n-C16:0) [cytosol] => ADP [cytosol] + H+ [cytosol] + Phosphate [cytosol] + Phosphatidylglycerol (dihexadecanoyl, n-C16:0) [periplasm] | several | - | WP_078577470.1 or WP_078578786.1 | -
PG161abcpp: Phosphatidylglycerol transport via ABC system (n-C16:1, periplasm) | ATP [cytosol] + H2O [cytosol] + Phosphatidylglycerol (dihexadec-9-enoyl, n-C16:1) [cytosol] => ADP [cytosol] + H+ [cytosol] + Phosphate [cytosol] + Phosphatidylglycerol (dihexadec-9-enoyl, n-C16:1) [periplasm] | several | - | WP_078577470.1 or WP_078578786.1 | -
PG180abcpp: Phosphatidylglycerol transport via ABC system (n-C18:0, periplasm) | ATP [cytosol] + H2O [cytosol] + Phosphatidylglycerol (dioctadecanoyl, n-C18:0) [cytosol] => ADP [cytosol] + H+ [cytosol] + Phosphate [cytosol] + Phosphatidylglycerol (dioctadecanoyl, n-C18:0) [periplasm] | several | - | WP_078577470.1 or WP_078578786.1 | -
PG181abcpp: Phosphatidylglycerol transport via ABC system (n-C18:1, periplasm) | ATP [cytosol] + H2O [cytosol] + Phosphatidylglycerol (dioctadec-11-enoyl, n-C18:1) [cytosol] => ADP [cytosol] + H+ [cytosol] + Phosphate [cytosol] + Phosphatidylglycerol (dioctadec-11-enoyl, n-C18:1) [periplasm] | several | - | WP_078577470.1 or WP_078578786.1 | -
PGP120abcpp: Phosphatidylglycerophosphate transport via ABC system (n-C12:0, periplasm) | ATP [cytosol] + H2O [cytosol] + Phosphatidylglycerophosphate (didodecanoyl, n-C12:0) [cytosol] => ADP [cytosol] + H+ [cytosol] + Phosphate [cytosol] + Phosphatidylglycerophosphate (didodecanoyl, n-C12:0) [periplasm] | several | - | WP_078577470.1 or WP_078578786.1 | -
PGP160abcpp: Phosphatidylglycerophosphate transport via ABC system (n-C16:0, periplasm) | ATP [cytosol] + H2O [cytosol] + Phosphatidylglycerophosphate (dihexadecanoyl, n-C16:0) [cytosol] => ADP [cytosol] + H+ [cytosol] + Phosphate [cytosol] + Phosphatidylglycerophosphate (dihexadecanoyl, n-C16:0) [periplasm] | several | - | WP_078577470.1 or WP_078578786.1 | -
PGP161abcpp: Phosphatidylglycerophosphate transport via ABC system (n-C16:1, periplasm) | ATP [cytosol] + H2O [cytosol] + Phosphatidylglycerophosphate (dihexadec-9-enoyl, n-C16:1) [cytosol] => ADP [cytosol] + H+ [cytosol] + Phosphate [cytosol] + Phosphatidylglycerophosphate (dihexadec-9-enoyl, n-C16:1) [periplasm] | several | - | WP_078577470.1 or WP_078578786.1 | -
PGP180abcpp: Phosphatidylglycerophosphate transport via ABC system (n-C18:0, periplasm) | ATP [cytosol] + H2O [cytosol] + Phosphatidylglycerophosphate (dioctadecanoyl, n-C18:0) [cytosol] => ADP [cytosol] + H+ [cytosol] + Phosphate [cytosol] + Phosphatidylglycerophosphate (dioctadecanoyl, n-C18:0) [periplasm] | several | - | WP_078577470.1 or WP_078578786.1 | -
PGP181abcpp: Phosphatidylglycerophosphate transport via ABC system (n-C18:1, periplasm) | ATP [cytosol] + H2O [cytosol] + Phosphatidylglycerophosphate (dioctadec-11-enoyl, n-C18:1) [cytosol] => ADP [cytosol] + H+ [cytosol] + Phosphate [cytosol] + Phosphatidylglycerophosphate (dioctadec-11-enoyl, n-C18:1) [periplasm] | several | - | WP_078577470.1 or WP_078578786.1 | -
PHEMEabcpp: Protoheme transport via ABC system (periplasm) | ATP [cytosol] + H2O [cytosol] + Protoheme [cytosol] => ADP [cytosol] + H+ [cytosol] + Phosphate [cytosol] + Protoheme [periplasm] | several | 3.6.3.41 | WP_078577223.1 and WP_078577229.1 and WP_078579863.1 | -
PNTOt4pp: Pantothenate sodium symporter (periplasm) | Sodium [periplasm] + (R)-Pantothenate [periplasm] => Sodium [cytosol] + (R)-Pantothenate [cytosol] | several | - | WP_078579061.1 | -
PPAt2pp: H+/Propionate symporter (periplasm) | H+ [periplasm] + Propionate (n-C3:0) [periplasm] => H+ [cytosol] + Propionate (n-C3:0) [cytosol] | several | - | WP_078579327.1 | -
PPAt4pp: Na+/Propionate symporter (periplasm) | Sodium [periplasm] + Propionate (n-C3:0) [periplasm] => Sodium [cytosol] + Propionate (n-C3:0) [cytosol] | several | - | WP_078579064.1 or WP_078579327.1 | -
PROGLYabcpp: L-Prolinylglycine (Pro-Gly) transport via ABC system (periplasm) | ATP [cytosol] + H2O [cytosol] + L-Prolinylglycine [periplasm] => ADP [cytosol] + H+ [cytosol] + Phosphate [cytosol] + L-Prolinylglycine [cytosol] | several | - | WP_078577862.1 and WP_078578821.1 and WP_078579074.1 and WP_078579075.1 and WP_078579975.1 | -
PROt2rpp: L-proline reversible transport via proton symport (periplasm) | H+ [periplasm] + L-Proline [periplasm] <=> H+ [cytosol] + L-Proline [cytosol] | several | - | - | -
PROt4pp: Na+/Proline-L symporter (periplasm) | Sodium [periplasm] + L-Proline [periplasm] => Sodium [cytosol] + L-Proline [cytosol] | several | - | WP_078579064.1 | -
PTRCabcpp: Putrescine transport via ABC system (periplasm) | ATP [cytosol] + H2O [cytosol] + Putrescine [periplasm] => ADP [cytosol] + H+ [cytosol] + Phosphate [cytosol] + Putrescine [cytosol] | several | 3.6.3.31 | WP_078578190.1 | -
PTRCORNt7pp: Putrescine/ornithine antiporter (periplasm) | Ornithine [cytosol] + Putrescine [periplasm] <=> Putrescine [cytosol] + Ornithine [periplasm] | several | - | WP_078577618.1 | -
PTRCt2pp: Putrescine transport in via proton symport | H+ [periplasm] + Putrescine [periplasm] => H+ [cytosol] + Putrescine [cytosol] | several | - | WP_078577618.1 | -
PYRt4pp: Pyruvate transport via sodium symport | Sodium [periplasm] + Pyruvate [periplasm] => Sodium [cytosol] + Pyruvate [cytosol] | several | - | WP_078579327.1 | -
RIBabcpp: D-ribose transport via ABC system (periplasm) | ATP [cytosol] + H2O [cytosol] + D-Ribose [periplasm] => ADP [cytosol] + H+ [cytosol] + Phosphate [cytosol] + D-Ribose [cytosol] | several | 3.6.3.17 | WP_078579048.1 | -
SERt2rpp: L-serine reversible transport via proton symport (periplasm) | H+ [periplasm] + L-Serine [periplasm] <=> H+ [cytosol] + L-Serine [cytosol] | several | - | - | -
SERt4pp: L-serine via sodium symport (periplasm) | Sodium [periplasm] + L-Serine [periplasm] => Sodium [cytosol] + L-Serine [cytosol] | several | - | WP_078578301.1 | -
SUCptspp: Sucrose transport via PEP:Pyr  (periplasm) | Phosphoenolpyruvate [cytosol] + Sucrose [periplasm] => Pyruvate [cytosol] + Sucrose 6-phosphate [cytosol] | several | - | WP_078578063.1 | -
THRt2rpp: L-threonine reversible transport via proton symport (periplasm) | H+ [periplasm] + L-Threonine [periplasm] <=> H+ [cytosol] + L-Threonine [cytosol] | several | - | - | -
THRt4pp: L-threonine  via sodium symport (periplasm) | Sodium [periplasm] + L-Threonine [periplasm] => Sodium [cytosol] + L-Threonine [cytosol] | several | - | WP_078578301.1 | -
TOLtpp: Toluene transport via diffusion | Toluene [periplasm] <=> Toluene [cytosol] | several | - | - | -
VALt2rpp: L-valine reversible transport via proton symport (periplasm) | H+ [periplasm] + L-Valine [periplasm] <=> H+ [cytosol] + L-Valine [cytosol] | several | - | - | -
XYLUt2pp: L-xylulose transport in via proton symport (periplasm) | H+ [periplasm] + L-Xylulose [periplasm] => H+ [cytosol] + L-Xylulose [cytosol] | several | - | WP_078576616.1 and WP_078578459.1 and WP_078579932.1 | -
ASO4rt2rpp: Arsenate reversible transport via symport (periplasm) | H+ [periplasm] + Arsenate [periplasm] <=> Arsenate [cytosol] + H+ [cytosol] | several | - | - | -
ASO4t4pp: Arsenate transporter via sodium antiport (periplasm) | Arsenate [cytosol] + Sodium [periplasm] => Sodium [cytosol] + Arsenate [periplasm] | several | - | WP_078577597.1 | -
CYSabc2pp: L-cysteine export via ABC system (cytoplasm to periplasm) | ATP [cytosol] + L-Cysteine [cytosol] + H2O [cytosol] => ADP [cytosol] + H+ [cytosol] + Phosphate [cytosol] + L-Cysteine [periplasm] | several | 3.6.3.21 | WP_078577850.1 and WP_078577851.1 | -
CYSabcpp: L-cysteine uptake via ABC system (periplasm) | ATP [cytosol] + H2O [cytosol] + L-Cysteine [periplasm] => ADP [cytosol] + L-Cysteine [cytosol] + H+ [cytosol] + Phosphate [cytosol] | several | 3.6.3.21 | WP_078578111.1 and WP_078579222.1 and WP_078579224.1 | -
DARBt2rpp: D-arabinose transport via proton symport (periplasm) | H+ [periplasm] + D Arabinose [periplasm] => H+ [cytosol] + D Arabinose [cytosol] | several | - | - | -
DARBt3ipp: D-arabinose transport via proton antiport (periplasm) | H+ [periplasm] + D Arabinose [cytosol] => H+ [cytosol] + D Arabinose [periplasm] | several | - | WP_078577967.1 or WP_095995541.1 | -
GTHRDabc2pp: Glutathione export via ABC system (cytoplasm to periplasm) | ATP [cytosol] + Reduced glutathione [cytosol] + H2O [cytosol] => ADP [cytosol] + H+ [cytosol] + Phosphate [cytosol] + Reduced glutathione [periplasm] | several | - | WP_078576535.1 or (WP_078577850.1 and WP_078577851.1) | -
GTHRDabcpp: Reduced glutathione via ABC system (periplasm) | ATP [cytosol] + H2O [cytosol] + Reduced glutathione [periplasm] => ADP [cytosol] + Reduced glutathione [cytosol] + H+ [cytosol] + Phosphate [cytosol] | several | - | WP_078577949.1 and WP_078578822.1 and WP_078578823.1 and WP_078578824.1 | -

Genes: WP_078579327.1, WP_078576433.1, WP_078577862.1, WP_078578821.1, WP_078579074.1, WP_078579075.1, WP_078579975.1, WP_095995541.1, WP_078575965.1, WP_078575967.1, WP_078577597.1, WP_078577513.1, WP_078579057.1, WP_078578205.1, WP_078579598.1, WP_078579599.1, WP_078578204.1, WP_078578260.1, WP_078577850.1, WP_078577851.1, WP_078578111.1, WP_078579222.1, WP_078579224.1, WP_078577967.1, WP_078577101.1, WP_078577964.1, WP_078578046.1, WP_078579018.1, WP_078579984.1, WP_078578465.1, WP_078578826.1, WP_078576535.1, WP_078577949.1, WP_078578822.1, WP_078578823.1, WP_078578824.1, WP_078577982.1, WP_078577470.1, WP_078578786.1, WP_078577223.1, WP_078577229.1, WP_078579863.1, WP_078579061.1, WP_078579064.1, WP_078578190.1, WP_078577618.1, WP_078579048.1, WP_078578301.1, WP_078578063.1, WP_078576616.1, WP_078578459.1, WP_078579932.1